Threonine and Lysine Metabolism in Sulfitobacter guttiformis KCTC 32187
Subsystem of EMBL GEMs Sulfitobacter guttiformis KCTC 32187, a genome-scale metabolic model of Sulfitobacter guttiformis KCTC 32187. It holds 13 reactions and 17 genes.
The model file names no subsystems; reactions are grouped by the subsystem or pathway that their identifiers have in BiGG, VMH, KEGG or MetaCyc, so a group may be only a fragment of its pathway.

1. Aspartate kinase, EC 2.7.2.4
   L-Aspartate + ATP <=> 4-Phospho-L-aspartate + ADP  (cytosol)
   Genes: WP_025062974.1

2. Aspartate-semialdehyde dehydrogenase, EC 1.2.1.11
   L-Aspartate 4-semialdehyde + Nicotinamide adenine dinucleotide phosphate + Phosphate <=> 4-Phospho-L-aspartate + H+ + Nicotinamide adenine dinucleotide phosphate - reduced  (cytosol)
   Genes: WP_025064181.1

3. L-allo-threonine dehydrogenase, EC 1.1.1.381
   L-Allo-threonine + Nicotinamide adenine dinucleotide phosphate <=> L-2-Amino-3-oxobutanoate + H+ + Nicotinamide adenine dinucleotide phosphate - reduced  (cytosol)
   Genes: WP_025061362.1 or WP_025063774.1

4. Homoserine dehydrogenase (NADPH), EC 1.1.1.3
   L-Homoserine + Nicotinamide adenine dinucleotide phosphate <=> L-Aspartate 4-semialdehyde + H+ + Nicotinamide adenine dinucleotide phosphate - reduced  (cytosol)
   Genes: WP_025062825.1

5. Dihydrodipicolinate synthase
   L-Aspartate 4-semialdehyde + Pyruvate => 2,3-Dihydrodipicolinate + H+ + 2 H2O  (cytosol)
   Genes: WP_025062916.1 or WP_025063646.1

6. Dihydrodipicolinate reductase (NADPH), EC 1.3.1.26
   2,3-Dihydrodipicolinate + H+ + Nicotinamide adenine dinucleotide phosphate - reduced => Nicotinamide adenine dinucleotide phosphate + 2,3,4,5-Tetrahydrodipicolinate  (cytosol)
   Genes: WP_025064255.1

7. Tetrahydrodipicolinate succinylase, EC 2.3.1.117
   H2O + Succinyl-CoA + 2,3,4,5-Tetrahydrodipicolinate => Coenzyme A + N-Succinyl-2-L-amino-6-oxoheptanedioate  (cytosol)
   Genes: WP_025064032.1

8. Succinyldiaminopimelate transaminase, EC 2.6.1.17
   2-Oxoglutarate + N-Succinyl-LL-2,6-diaminoheptanedioate <=> L-Glutamate + N-Succinyl-2-L-amino-6-oxoheptanedioate  (cytosol)
   Genes: WP_025061254.1 or WP_025064222.1

9. Succinyl-diaminopimelate desuccinylase, EC 3.5.1.18
   H2O + N-Succinyl-LL-2,6-diaminoheptanedioate => LL-2,6-Diaminoheptanedioate + Succinate  (cytosol)
   Genes: WP_025063713.1 or WP_025064037.1

10. Diaminopimelate epimerase, EC 5.1.1.7
   LL-2,6-Diaminoheptanedioate <=> Meso-2,6-Diaminoheptanedioate  (cytosol)
   Genes: WP_025063820.1

11. Diaminopimelate decarboxylase, EC 4.1.1.20
   Meso-2,6-Diaminoheptanedioate + H+ => CO2 + L-Lysine  (cytosol)
   Genes: WP_025061178.1

12. Lysine decarboxylase, EC 4.1.1.18
   H+ + L-Lysine => 1,5-Diaminopentane + CO2  (cytosol)
   Genes: WP_025063071.1

13. Threonine synthase, EC 4.2.3.1
   H2O + O-Phospho-L-homoserine => Phosphate + L-Threonine  (cytosol)
   Genes: WP_025062993.1